Starch and sucrose metabolism - Nitratireductor kimnyeongensis
KEGG pathway nki00500
Organism: Nitratireductor kimnyeongensis (Prokaryotes > Bacteria > Alphaproteobacteria > Nitratireductor)
Genes are placed on KEGG's reference pathway by orthology. The organism may not use every step.
Only part of this genome's gene assignments is listed here.
Class: Metabolism > Carbohydrate metabolism

## Reactions
* D-Glucose 1-phosphate => UDP-glucose. UTP + D-Glucose 1-phosphate <=> Diphosphate + UDP-glucose (R00289, EC 2.7.7.9). Catalysed by UTP--glucose-1-phosphate uridylyltransferase: galU (KW403_03875).
* D-Glucose 1-phosphate <=> D-Glucose 6-phosphate (R08639, EC 5.4.2.2). Catalysed by phosphomannomutase / phosphoglucomutase: KW403_14360.
* D-Glucose => D-Glucose 6-phosphate. ATP + D-Glucose <=> ADP + D-Glucose 6-phosphate (R00299, EC 2.7.1.2). Catalysed by glucokinase: KW403_08355.
* D-Glucose 6-phosphate <=> D-Fructose 6-phosphate (R00771, EC 5.3.1.9). Catalysed by glucose-6-phosphate isomerase: pgi (KW403_09120).
* Cellobiose => D-Glucose. Cellobiose + H2O <=> 2 D-Glucose (R00306, EC 3.2.1.21). Catalysed by beta-glucosidase: KW403_03425.
* Cellulose => Cellodextrin. Cellulose + H2O <=> Cellulose + Cellodextrin (R11307, EC 3.2.1.4). Catalysed by endoglucanase: KW403_04520.
* Cellodextrin => Cellobiose + D-Glucose. Cellodextrin + (n-2) H2O <=> (n-2) D-Glucose + Cellobiose (R02887, EC 3.2.1.21). Catalysed by beta-glucosidase: KW403_03425.
* Cellodextrin <=> Cellobiose (R11308, EC 3.2.1.4). Catalysed by endoglucanase: KW403_04520.
* Maltose => D-Glucose. Maltose + H2O <=> 2 D-Glucose (R00028, EC 3.2.1.20). Catalysed by alpha-glucosidase: KW403_03450.
* Sucrose => D-Glucose + D-Fructose. Sucrose + H2O <=> D-Fructose + D-Glucose (R00801, EC 3.2.1.20). Catalysed by alpha-glucosidase: KW403_03450.
* D-Fructose => D-Fructose 6-phosphate. ATP + D-Fructose <=> ADP + D-Fructose 6-phosphate (R00760, EC 2.7.1.4). Catalysed by fructokinase: KW403_14385.
* beta-D-Glucoside => D-Glucose. beta-D-Glucoside + H2O <=> D-Glucose + ROH (R03527, EC 3.2.1.21). Catalysed by beta-glucosidase: KW403_03425.
